Organism: Trochodendron aralioides
Source: MapMan bin assignment (PLAZA 5.0)

Genes assigned to this bin (3):
- TAR381G0335
- TAR381G1316
- TAR628G0686

MapMan bin: Cellular respiration > oxidative phosphorylation > NADH dehydrogenase complex > non-core modules > component NduFS4
Identifier: 2.4.1.4.3
Parent bin: Cellular respiration > oxidative phosphorylation > NADH dehydrogenase complex > non-core modules
